N-acetylmuramate degradation in Flavobacterium aquaticum

Class: Amino-sugar metabolism. Proteins placed by automatic annotation (unreviewed entries).

Member: N-acetylmuramic acid 6-phosphate etherase (EC 4.2.1.126). Genes: murQ (B0I03_10172, A0A327YWM5)
  N-acetyl-D-muramate 6-phosphate + H2O = N-acetyl-D-glucosamine 6-phosphate + (R)-lactate [RHEA:26410]
